Glycerophospholipid metabolism in Bifidobacterium bombi DSM 19703

Class: Membrane lipid metabolism. Proteins placed by automatic annotation (unreviewed entries).

Member: glycerol-3-phosphate dehydrogenase [NAD(P)(+)] (EC 1.1.1.94); glycerol-3-phosphate dehydrogenase (NAD(+)) (EC 1.1.1.8). Genes: gpsA (BBOMB_1343, A0A086BNH9)
  sn-glycerol 3-phosphate + NAD(+) = dihydroxyacetone phosphate + NADH + H(+) [RHEA:11092]
  sn-glycerol 3-phosphate + NADP(+) = dihydroxyacetone phosphate + NADPH + H(+) [RHEA:11096]
